Organism: Aspergillus sergii. Proteins placed by automatic annotation (unreviewed entries).

Member: D-xylose reductase (NADH) (EC 1.1.1.430); D-xylose reductase [NAD(P)H] (EC 1.1.1.307); D-xylose reductase (NADPH) (EC 1.1.1.431). Genes: BDV39DRAFT_183019 (A0A5N6WR04)
  xylitol + NAD(+) = D-xylose + NADH + H(+) [RHEA:27441]
  xylitol + NADP(+) = D-xylose + NADPH + H(+) [RHEA:27445]

Pathway: D-xylose degradation (carbohydrate metabolism) in Aspergillus sergii.
